Organism: Haloferax marisrubri. Proteins placed by automatic annotation (unreviewed entries).

Other members. Genes: AUR65_014590 (A0A2P4NP76)

Pathway: protein glycosylation (protein modification) in Haloferax marisrubri.
